A KEGG organism pathway
Organism: Lineus longissimus (bootlace worm) (Eukaryotes > Animals > other Protostomes > Ribbon worms)
Projected from a reference pathway through KEGG orthologs, so not all of it need apply to this organism.

[Reaction sequence 1]
1) [Protein]-L-serine => (Xyl)1 (Ser)1. UDP-D-xylose + [Protein]-L-serine <=> UDP + G00154 (R05925, EC 2.4.2.26). Catalysed by protein xylosyltransferase: 135495151.
2) (Xyl)1 (Ser)1 => (Gal)1 (Xyl)1 (Ser)1. UDP-D-galactose + G00154 <=> UDP + G00155 (R05926, EC 2.4.1.133). Catalysed by xylosylprotein 4-beta-galactosyltransferase: 135489452.
3) (Gal)1 (Xyl)1 (Ser)1 => (Gal)2 (Xyl)1 (Ser)1. UDP-D-galactose + G00155 <=> UDP + G00156 (R05927, EC 2.4.1.134). Catalysed by galactosylxylosylprotein 3-beta-galactosyltransferase: 135496898.
4) (Gal)2 (Xyl)1 (Ser)1 => (Gal)2 (GlcA)1 (Xyl)1 (Ser)1. UDP-D-glucuronate + G00156 <=> UDP + G00157 (R05928, EC 2.4.1.135). Catalysed by galactosylgalactosylxylosylprotein 3-beta-glucuronosyltransferase 3: 135485101, 135485457.

[Reaction sequence 2]
1) (Gal)2 (GlcA)1 (Xyl)1 (Ser)1 => (Gal)2 (GalNAc)1 (GlcA)1 (Xyl)1 (Ser)1. UDP-N-acetyl-D-galactosamine + G00157 <=> UDP + G00158 (R05929, EC 2.4.1.174). Catalysed by chondroitin sulfate N-acetylgalactosaminyltransferase 1/2: 135483244.
2) (Gal)2 (GalNAc)1 (GlcA)1 (Xyl)1 (Ser)1 => (Gal)2 (GalNAc)1 (GlcA)2 (Xyl)1 (Ser)1. UDP-D-glucuronate + G00158 <=> UDP + G00159 (R05931, EC 2.4.1.226). Catalysed by chondroitin polymerizing factor: 135500279; chondroitin sulfate synthase: 135483393, 135500566.
3) (Gal)2 (GalNAc)1 (GlcA)2 (Xyl)1 (Ser)1 => (Gal)2 (GalNAc)2 (GlcA)2 (Xyl)1 (Ser)1. UDP-N-acetyl-D-galactosamine + G00159 <=> UDP + G00160 (R05932, EC 2.4.1.175). Catalysed by chondroitin polymerizing factor: 135500279; chondroitin sulfate synthase: 135483393, 135500566.

[Further reactions]
  Chondroitin <=> Dermatan (R04104, EC 5.1.3.19). Catalysed by chondroitin-glucuronate 5-epimerase: 135483374.

[Other genes on the map]
  135482989: carbohydrate sulfotransferase 11-like [K01017; EC 2.8.2.5]
  135483174: carbohydrate sulfotransferase 11-like [K01017; EC 2.8.2.5]
  135483897: carbohydrate sulfotransferase 12-like [K01017; EC 2.8.2.5]
  135484849: carbohydrate sulfotransferase 11-like [K01017; EC 2.8.2.5]
  135487733: carbohydrate sulfotransferase 11-like [K01017; EC 2.8.2.5]
  135490697: carbohydrate sulfotransferase 11-like [K01017; EC 2.8.2.5]
  135502805: carbohydrate sulfotransferase 11-like [K01017; EC 2.8.2.5]
  135503274: carbohydrate sulfotransferase 11-like [K01017; EC 2.8.2.5]
  135483891: carbohydrate sulfotransferase 15-like [K08106; EC 2.8.2.33]
  135484874: carbohydrate sulfotransferase 15-like [K08106; EC 2.8.2.33]
  135488126: carbohydrate sulfotransferase 15-like [K08106; EC 2.8.2.33]
  135488252: carbohydrate sulfotransferase 15-like [K08106; EC 2.8.2.33]
  135494086: carbohydrate sulfotransferase 15-like [K08106; EC 2.8.2.33]
  135496557: carbohydrate sulfotransferase 15-like [K08106; EC 2.8.2.33]
  135497157: carbohydrate sulfotransferase 15-like [K08106; EC 2.8.2.33]
  135499406: carbohydrate sulfotransferase 15-like [K08106; EC 2.8.2.33]
  135499412: carbohydrate sulfotransferase 15-like [K08106; EC 2.8.2.33]
  135500788: carbohydrate sulfotransferase 15-like [K08106; EC 2.8.2.33]
  135502317: carbohydrate sulfotransferase 15-like [K08106; EC 2.8.2.33]

This pathway is Glycosaminoglycan biosynthesis - chondroitin sulfate / dermatan sulfate - Lineus longissimus (bootlace worm).
KEGG pathway llon00532
Class: Metabolism > Glycan biosynthesis and metabolism

[Modules complete in this genome]
  Glycosaminoglycan biosynthesis, linkage tetrasaccharide (M00057)
  Glycosaminoglycan biosynthesis, chondroitin sulfate backbone (M00058)
